EMBL GEMs Carnimonas nigrificans ATCC BAA 78: Cysteine Metabolism
Organism: Carnimonas nigrificans ATCC BAA 78
13 reactions and 19 genes.
The model file names no subsystems; reactions are grouped by the subsystem or pathway that their identifiers have in BiGG, VMH, KEGG or MetaCyc, so a group may be only a fragment of its pathway.

1. Alanyl aminopeptidase (cys-gly), EC 3.4.13.18
   Cys-Gly + H2O → L-Cysteine + Glycine  (cytosol)
   Genes: WP_025732272.1 or WP_025732309.1 or WP_025733712.1 or WP_025733784.1

2. Cysteine Desulfhydrase, EC 4.4.1.8
   L-Cysteine + H2O → Hydrogen sulfide + Ammonium + Pyruvate  (cytosol)
   Genes: WP_025732865.1

3. Cysteine synthase, EC 2.5.1.65
   O-Acetyl-L-serine + Hydrogen sulfide → Acetate + L-Cysteine + H+  (cytosol)
   Genes: WP_025732976.1

4. Cysteine desulfurase
   L-Cysteine → L-Alanine + Sulfur  (cytosol)
   Genes: WP_025732272.1

5. Sulfate adenyltransferase, EC 2.7.7.4
   ATP + GTP + H2O + Sulfate → Adenosine 5'-phosphosulfate + GDP + Phosphate + Diphosphate  (cytosol)
   Genes: WP_025733375.1 or (WP_025732137.1 and WP_051464766.1)

6. Adenylyl-sulfate kinase, EC 2.7.1.25
   Adenosine 5'-phosphosulfate + ATP → ADP + H+ + 3'-Phosphoadenylyl sulfate  (cytosol)
   Genes: WP_025733486.1

7. Phosphoadenylyl-sulfate reductase (thioredoxin), EC 1.8.4.8
   3'-Phosphoadenylyl sulfate + Reduced thioredoxin → 2 H+ + Adenosine 3',5'-bisphosphate + Sulfite + Oxidized thioredoxin  (cytosol)
   Genes: WP_025732746.1 or WP_034578669.1 or (WP_025732379.1 and WP_034578669.1) or (WP_025732746.1 and WP_034578669.1)

8. 3',5'-bisphosphate nucleotidase, EC 3.1.3.7
   H2O + Adenosine 3',5'-bisphosphate → AMP + Phosphate  (cytosol)
   Genes: WP_025733216.1 or WP_025733897.1

9. Sulfite reductase  NADPH2, EC 1.8.1.2
   5 H+ + 3 Nicotinamide adenine dinucleotide phosphate - reduced + Sulfite → 3 H2O + Hydrogen sulfide + 3 Nicotinamide adenine dinucleotide phosphate  (cytosol)
   Genes: WP_025732997.1

10. Phosphoadenylyl-sulfate reductase (glutaredoxin), EC 1.8.4.8
   Glutaredoxin (reduced) + 3'-Phosphoadenylyl sulfate → Glutaredoxin (oxidized) + 2 H+ + Adenosine 3',5'-bisphosphate + Sulfite  (cytosol)
   Genes: WP_025731923.1 or WP_034578669.1 or (WP_025731923.1 and WP_034578669.1)

11. Serine O-acetyltransferase, EC 2.3.1.30
   Acetyl-CoA + L-Serine ⇌ O-Acetyl-L-serine + Coenzyme A  (cytosol)
   Genes: WP_025732327.1 or WP_025733686.1

12. O-acetyl-L-serine sulfhydrylase, EC 2.5.1.47
   O-Acetyl-L-serine + Thiosulfate → Acetate + S-Sulfo-L-cysteine  (cytosol)
   Genes: WP_025732976.1

13. S-sulfo-L-cysteine sulfite lyase
   2 Reduced glutathione + S-Sulfo-L-cysteine → L-Cysteine + Oxidized glutathione + H+ + Sulfite  (cytosol)